Organism: Nocardia fluminea. Proteins placed by automatic annotation (unreviewed entries).

Member: D-alanine--D-alanine ligase (EC 6.3.2.4). Genes: ddl (ATK86_4859, A0A2N3VFP0)
  2 D-alanine + ATP = D-alanyl-D-alanine + ADP + phosphate + H(+) [RHEA:11224]
Member: UDP-N-acetylmuramate dehydrogenase (EC 1.3.1.98). Genes: murB (ATK86_3581, A0A2N3VC59)
  UDP-N-acetyl-alpha-D-muramate + NADP(+) = UDP-N-acetyl-3-O-(1-carboxyvinyl)-alpha-D-glucosamine + NADPH + H(+) [RHEA:12248]
Member: UDP-N-acetylmuramoyl-L-alanine--D-glutamate ligase (EC 6.3.2.9). Genes: murD (ATK86_1311, A0A2N3WZH5)
  UDP-N-acetyl-alpha-D-muramoyl-L-alanine + D-glutamate + ATP = UDP-N-acetyl-alpha-D-muramoyl-L-alanyl-D-glutamate + ADP + phosphate + H(+) [RHEA:16429]
Member: UDP-N-acetylglucosamine 1-carboxyvinyltransferase (EC 2.5.1.7). Genes: murA (ATK86_1901, A0A2N3V7G0)
  phosphoenolpyruvate + UDP-N-acetyl-alpha-D-glucosamine = UDP-N-acetyl-3-O-(1-carboxyvinyl)-alpha-D-glucosamine + phosphate [RHEA:18681]
Member: UDP-N-acetylmuramate--L-alanine ligase (EC 6.3.2.8). Genes: murC (ATK86_1308, A0A2N3WZC5)
  UDP-N-acetyl-alpha-D-muramate + L-alanine + ATP = UDP-N-acetyl-alpha-D-muramoyl-L-alanine + ADP + phosphate + H(+) [RHEA:23372]
Member: UDP-N-acetylmuramoyl-L-alanyl-D-glutamate--2,6-diaminopimelate ligase (EC 6.3.2.13). Genes: murE (ATK86_1314, A0A2N3WZJ4)
  UDP-N-acetyl-alpha-D-muramoyl-L-alanyl-D-glutamate + meso-2,6-diaminopimelate + ATP = UDP-N-acetyl-alpha-D-muramoyl-L-alanyl-gamma-D-glutamyl-meso-2,6-diaminopimelate + ADP + phosphate + H(+) [RHEA:23676]
Member: peptidoglycan glycosyltransferase (EC 2.4.99.28). Genes: ATK86_1310 (A0A2N3WZI2)
  [GlcNAc-(1->4)-Mur2Ac(oyl-L-Ala-gamma-D-Glu-L-Lys-D-Ala-D-Ala)](n)-di-trans,octa-cis-undecaprenyl diphosphate + beta-D-GlcNAc-(1->4)-Mur2Ac(oyl-L-Ala-gamma-D-Glu-L-Lys-D-Ala-D-Ala)-di-trans,octa-cis-undecaprenyl diphosphate = [GlcNAc-(1->4)-Mur2Ac(oyl-L-Ala-gamma-D-Glu-L-Lys-D-Ala-D-Ala)](n+1)-di-trans,octa-cis-undecaprenyl diphosphate + di-trans,octa-cis-undecaprenyl diphosphate + H(+) [RHEA:23708]
Member: UDP-N-acetylmuramoyl-tripeptide--D-alanyl-D-alanine ligase (EC 6.3.2.10). Genes: murF (ATK86_1313, A0A2N3WZI9)
  D-alanyl-D-alanine + UDP-N-acetyl-alpha-D-muramoyl-L-alanyl-gamma-D-glutamyl-meso-2,6-diaminopimelate + ATP = UDP-N-acetyl-alpha-D-muramoyl-L-alanyl-gamma-D-glutamyl-meso-2,6-diaminopimeloyl-D-alanyl-D-alanine + ADP + phosphate + H(+) [RHEA:28374]
Member: phospho-N-acetylmuramoyl-pentapeptide-transferase (EC 2.7.8.13). Genes: mraY (ATK86_5280, A0A2N3VGU2), mraY (ATK86_1312, A0A2N3WZG8)
  UDP-N-acetyl-alpha-D-muramoyl-L-alanyl-gamma-D-glutamyl-meso-2,6-diaminopimeloyl-D-alanyl-D-alanine + di-trans,octa-cis-undecaprenyl phosphate = di-trans,octa-cis-undecaprenyl diphospho-N-acetyl-alpha-D-muramoyl-L-alanyl-D-glutamyl-meso-2,6-diaminopimeloyl-D-alanyl-D-alanine + UMP [RHEA:28386]
Member: undecaprenyldiphospho-muramoylpentapeptide beta-N-acetylglucosaminyltransferase (EC 2.4.1.227). Genes: murG (ATK86_1309, A0A2N3WZE3)
  di-trans,octa-cis-undecaprenyl diphospho-N-acetyl-alpha-D-muramoyl-L-alanyl-D-glutamyl-meso-2,6-diaminopimeloyl-D-alanyl-D-alanine + UDP-N-acetyl-alpha-D-glucosamine = di-trans,octa-cis-undecaprenyl diphospho-[N-acetyl-alpha-D-glucosaminyl-(1->4)]-N-acetyl-alpha-D-muramoyl-L-alanyl-D-glutamyl-meso-2,6-diaminopimeloyl-D-alanyl-D-alanine + UDP + H(+) [RHEA:31227]
Member: lipid II isoglutaminyl synthase (glutamine-hydrolyzing) (EC 6.3.5.13); glutaminase (EC 3.5.1.2). Genes: gatD (ATK86_2743, A0A2N3V9S6)
  beta-D-GlcNAc-(1->4)-Mur2Ac(oyl-L-Ala-gamma-D-Glu-L-Lys-D-Ala-D-Ala)-di-trans,octa-cis-undecaprenyl diphosphate + L-glutamine + ATP + H2O = beta-D-GlcNAc-(1->4)-Mur2Ac(oyl-L-Ala-D-isoglutaminyl-L-Lys-D-Ala-D-Ala)-di-trans,octa-cis-undecaprenyl diphosphate + L-glutamate + ADP + phosphate + H(+) [RHEA:57928]
  L-glutamine + H2O = L-glutamate + NH4(+) [RHEA:15889]
Member: lipid II isoglutaminyl synthase (glutamine-hydrolyzing) (EC 6.3.5.13). Genes: murT (ATK86_2742, A0A2N3V9V8)
  beta-D-GlcNAc-(1->4)-Mur2Ac(oyl-L-Ala-gamma-D-Glu-L-Lys-D-Ala-D-Ala)-di-trans,octa-cis-undecaprenyl diphosphate + L-glutamine + ATP + H2O = beta-D-GlcNAc-(1->4)-Mur2Ac(oyl-L-Ala-D-isoglutaminyl-L-Lys-D-Ala-D-Ala)-di-trans,octa-cis-undecaprenyl diphosphate + L-glutamate + ADP + phosphate + H(+) [RHEA:57928]
  beta-D-GlcNAc-(1->4)-Mur2Ac(oyl-L-Ala-gamma-D-O-P-Glu-L-Lys-D-Ala-D-Ala)-di-trans,octa-cis-undecaprenyl diphosphate + NH4(+) = beta-D-GlcNAc-(1->4)-Mur2Ac(oyl-L-Ala-D-isoglutaminyl-L-Lys-D-Ala-D-Ala)-di-trans,octa-cis-undecaprenyl diphosphate + phosphate + H(+) [RHEA:57932]
  beta-D-GlcNAc-(1->4)-Mur2Ac(oyl-L-Ala-gamma-D-Glu-L-Lys-D-Ala-D-Ala)-di-trans,octa-cis-undecaprenyl diphosphate + ATP = beta-D-GlcNAc-(1->4)-Mur2Ac(oyl-L-Ala-gamma-D-O-P-Glu-L-Lys-D-Ala-D-Ala)-di-trans,octa-cis-undecaprenyl diphosphate + ADP [RHEA:59488]
Other members. Genes: ATK86_1721 (A0A2N3V6Y5), ATK86_1820 (A0A2N3V786), ATK86_3071 (A0A2N3VAN6), ATK86_3506 (A0A2N3VBW2), ATK86_3583 (A0A2N3VC57), ATK86_5426 (A0A2N3VH96), ATK86_5979 (A0A2N3VIS7), ATK86_6023 (A0A2N3VIZ0)

Pathway: peptidoglycan biosynthesis (cell wall biogenesis) in Nocardia fluminea.
